syringetin biosynthesis

Organism: Zea mays Il14H
Source: MaizeGDB_E2P2_Il14H E2P2 pathway table (computationally predicted pathway/genome database)

Reaction steps:
1. (+)-dihydrokaempferol + NADPH + dioxygen => (+)-taxifolin + NADP+ + H2O (EC 1.14.13.21; RXN-525)
   no enzyme is linked to this step in the database
2. (+)-taxifolin + dioxygen + NADPH + H+ => (+)-dihydromyricetin + NADP+ + H2O (EC 1.14.13; RXN-13718)
   no enzyme is linked to this step in the database
3. (+)-dihydromyricetin + 2-oxoglutarate + dioxygen => myricetin + succinate + CO2 + H2O (EC 1.14.20.6; RXN-8450)
   no enzyme is linked to this step in the database
4. S-adenosyl-L-methionine + myricetin => H+ + laricitrin + S-adenosyl-L-homocysteine (EC 2.1.1.267; RXN-8451)
   enzyme: flavonoid 3',5'-methyltransferase, encoded by Zm00028ab205180, Zm00028ab205190
5. S-adenosyl-L-methionine + laricitrin => syringetin + S-adenosyl-L-homocysteine + H+ (EC 2.1.1.267; RXN-8452)
   no enzyme is linked to this step in the database

Genes (2): Zm00028ab205180, Zm00028ab205190

Identifier: PWY-5391
Pathway class: Flavonol Biosynthesis
Linked pathways: (+)-dihydrokaempferol -> flavonol biosynthesis
Evidence in the reference record: computational

Summary (from the reference record of this pathway):
General background: The 3',5'-methylated flavonol syringetin and its precursor myricetin has been found throughout the plant kingdom (e.g. [PMID 1367884] [PMID 10856635] [PMID 14690384] [PMID 15806302] but as for many other flavonoids the glycosylated derivatives occur more frequently than their aglycons. The occurrence of laricitrin, the 3'-monomethylated derivative of myricetin and direct precursor for syringetin has been verified during metabolic profiling in plants [PMID 17002441]. That demonstrates the existence of that compound (and its glucosides) on its own, indicating that laricitrin is not merely a transient intermediate of the pathway as assumed earlier. The pharmaceutical importance for human health has been demonstrated for many flavonols (for example pinobanksin biosynthesis, kaempferol glycoside biosynthesis (Arabidopsis), rutin biosynthesis). Similar reports exist with regard to myricetin and its methylated derivatives. The therapeutic potential of these compounds are considerable, as antioxidants as well as their use as anti-inflammatory, antiartherosclerotic and antithrombotic agents that have been revealed in related animal research (reviewed by [PMID 9251891]). Moreover, myricetin was found to reduce the danger of skin cancer, indicating its usefulness as an anticarcinogen [PMID 3128399]. About the pathway: The enzymatic step(s) representing the entry towards the biosynthetic route of syringetin are catalyzed by enzymes that form the intermediate dihydromyricetin. That is the first flavonol bearing three hydroxyl groups on the flavonoid B-ring. Dihydromyricetin is the branch point flavonol that is central to both the formation of syringetin and the biosynthesis of corresponding anthocyanins such as delphinidin (see anthocyanin biosynthesis (delphinidin 3-O-glucoside)) and derivatives thereof (e.g. petunidin, hirsutin, ternatin). The enzymes catalyzing the formation of dihydromyrecetin are cytochrome P450 dependent monooxygenases that either introduce two hydroxyl groups to dihydrokaempferol (flavonoid 3',5'-hydroxylases)(e.g. [PMID 10476065]) or form that compound using the successive interconnection of flavonoid 3'-hydroxylase (e.g. [PMID 10504566]) and flavonoid 3',5'-hydroxylase (e.g. [PMID 10567704]) via dihydroquercetin. The 2-oxoglutarate dependent flavonol synthase catalyzing the formation of flavonols from dihydroflavonols (EC 1.14.11.23) have been found in several plants [PMID 16556978] [PMID 12620339] [PMID 12782296] however the specific conversion of dihyromyricetin to myricetin remains to be corroborated. The final step in the pathway, the 3'- and 5'-O-methylation forming laricitrin and syringetin, respectively is carried out by a unique O-methyltransferase (CrOMT2) that catalyzes two consecutive methylation steps on the same substrate. It was demonstrated that dihydromyricetin was also a suitable substrate for this enzyme. The methylation pattern corresponds to the glycosides and anthocyanins found in Catharanthus roseus which supports the involvement of CrOMT2 in their biosynthesis [PMID 12482447].
